A KEGG organism pathway
Organism: Marinomonas arctica (Prokaryotes > Bacteria > other Gammaproteobacteria > Marinomonas)
Genes are placed on KEGG's reference pathway by orthology. The organism may not use every step.

[Reaction sequence 1 (genes listed for only part of it)]
1) L-Glutamate => 4-Aminobutanoate. Reaction R00261. No gene is listed for this step.
2) 4-Aminobutanoate <=> Succinate semialdehyde. 4-Aminobutanoate + 2-Oxoglutarate <=> Succinate semialdehyde + L-Glutamate (R01648, EC 2.6.1.19). Catalysed by 4-aminobutyrate aminotransferase / (S)-3-amino-2-methylpropionate transaminase / 5-aminovalerate transaminase: gabT (IBG28_00230).
3) Succinate semialdehyde => Succinate. Succinate semialdehyde + NAD+ + H2O <=> Succinate + NADH + H+ (R00713, EC 1.2.1.16). Catalysed by succinate-semialdehyde dehydrogenase / glutarate-semialdehyde dehydrogenase: IBG28_00235, IBG28_02270, IBG28_11225. Alternatively: Succinate semialdehyde + NADP+ + H2O <=> Succinate + NADPH + H+ (R00714, EC 1.2.1.16, 1.2.1.79). Catalysed by succinate-semialdehyde dehydrogenase / glutarate-semialdehyde dehydrogenase: IBG28_00235, IBG28_02270, IBG28_11225.

[Further reactions]
  L-Glutamate <=> Ammonia + 2-Oxoglutarate. L-Glutamate + NAD+ + H2O <=> 2-Oxoglutarate + Ammonia + NADH + H+ (R00243, EC 1.4.1.2). Catalysed by glutamate dehydrogenase: IBG28_04365.
  L-Glutamate <=> Ammonia + 2-Oxoglutarate. L-Glutamate + NADP+ + H2O <=> 2-Oxoglutarate + Ammonia + NADPH + H+ (R00248, EC 1.4.1.13). Catalysed by glutamate synthase (NADPH) large chain: gltB (IBG28_19420); glutamate synthase (NADPH) small chain: IBG28_19415.
  L-Glutamine + 2-Oxoglutarate => L-Glutamate. 2 L-Glutamate + NADP+ <=> L-Glutamine + 2-Oxoglutarate + NADPH + H+ (R00114, EC 1.4.1.13). Catalysed by glutamate synthase (NADPH) large chain: gltB; glutamate synthase (NADPH) small chain: IBG28_19415.
  L-Glutamate => L-Glutamine. ATP + L-Glutamate + Ammonia <=> ADP + Orthophosphate + L-Glutamine (R00253, EC 6.3.1.2). Catalysed by glutamine synthetase: IBG28_15370, IBG28_15405, glnA (IBG28_18590).
  L-Glutamine => Ammonia + L-Glutamate. L-Glutamine + H2O <=> L-Glutamate + Ammonia (R00256, EC 3.5.1.2, 6.3.5.5). Catalysed by glutaminase: glsB (IBG28_17810); carbamoyl-phosphate synthase large subunit: carB (IBG28_18920); carbamoyl-phosphate synthase small subunit: carA (IBG28_18925).
  L-Glutamine => Carbamoyl phosphate. 2 ATP + L-Glutamine + HCO3- + H2O <=> 2 ADP + Orthophosphate + L-Glutamate + Carbamoyl phosphate (R00575, EC 6.3.5.5). Catalysed by carbamoyl-phosphate synthase large subunit: carB; carbamoyl-phosphate synthase small subunit: carA.
  L-Glutamine => D-Glucosamine 6-phosphate. L-Glutamine + D-Fructose 6-phosphate <=> L-Glutamate + D-Glucosamine 6-phosphate (R00768, EC 2.6.1.16). Catalysed by glutamine---fructose-6-phosphate transaminase (isomerizing): glmS (IBG28_03255).
  L-Glutamine => 5-Phosphoribosylamine. 5-Phosphoribosylamine + Diphosphate + L-Glutamate <=> L-Glutamine + 5-Phospho-alpha-D-ribose 1-diphosphate + H2O (R01072, EC 2.4.2.14). Catalysed by amidophosphoribosyltransferase: purF (IBG28_09565).
  (S)-1-Pyrroline-5-carboxylate <=> L-Glutamate. (S)-1-Pyrroline-5-carboxylate + NAD+ + 2 H2O <=> L-Glutamate + NADH + H+ (R00707, EC 1.2.1.88). Catalysed by RHH-type transcriptional regulator, proline utilization regulon repressor / proline dehydrogenase / delta 1-pyrroline-5-carboxylate dehydrogenase: putA (IBG28_20770).
  (S)-1-Pyrroline-5-carboxylate <=> L-Glutamate. (S)-1-Pyrroline-5-carboxylate + NADP+ + 2 H2O <=> L-Glutamate + NADPH + H+ (R00708, EC 1.2.1.88). Catalysed by RHH-type transcriptional regulator, proline utilization regulon repressor / proline dehydrogenase / delta 1-pyrroline-5-carboxylate dehydrogenase: putA.
  L-Alanine <=> Pyruvate. L-Alanine + 2-Oxoglutarate <=> Pyruvate + L-Glutamate (R00258, EC 2.6.1.2). Catalysed by alanine-synthesizing transaminase: IBG28_09720.
  L-Alanine => Pyruvate. L-Alanine + Glyoxylate <=> Pyruvate + Glycine (R00369, EC 2.6.1.44). Catalysed by alanine-glyoxylate transaminase / serine-glyoxylate transaminase / serine-pyruvate transaminase: IBG28_08180.
  L-Aspartate <=> Oxaloacetate. L-Aspartate + 2-Oxoglutarate <=> Oxaloacetate + L-Glutamate (R00355, EC 2.6.1.1). Catalysed by aspartate aminotransferase: IBG28_15560, IBG28_20850.
  L-Aspartate => Oxaloacetate. L-Aspartate + H2O + Oxygen <=> Oxaloacetate + Ammonia + Hydrogen peroxide (R00357, EC 1.4.3.16). Catalysed by L-aspartate oxidase: nadB (IBG28_04290).
  L-Asparagine => L-Aspartate. L-Asparagine + H2O <=> L-Aspartate + Ammonia (R00485, EC 3.5.1.1). Catalysed by L-asparaginase: IBG28_12125, IBG28_19515.
  L-Aspartate => Fumarate. L-Aspartate <=> Fumarate + Ammonia (R00490, EC 4.3.1.1). Catalysed by aspartate ammonia-lyase: IBG28_12120.
  L-Aspartate <=> D-Aspartate (R00491, EC 5.1.1.13). Catalysed by aspartate racemase: IBG28_04050.
  L-Aspartate <=> L-Asparagine. ATP + L-Aspartate + L-Glutamine + H2O <=> AMP + Diphosphate + L-Asparagine + L-Glutamate (R00578, EC 6.3.5.4). Catalysed by asparagine synthase (glutamine-hydrolysing): asnB (IBG28_16505).
  L-Aspartate => N6-(1,2-Dicarboxyethyl)-AMP. GTP + IMP + L-Aspartate <=> GDP + Orthophosphate + N6-(1,2-Dicarboxyethyl)-AMP (R01135, EC 6.3.4.4). Catalysed by adenylosuccinate synthase: IBG28_11980.
  N6-(1,2-Dicarboxyethyl)-AMP => Fumarate. N6-(1,2-Dicarboxyethyl)-AMP <=> Fumarate + AMP (R01083, EC 4.3.2.2). Catalysed by adenylosuccinate lyase: purB (IBG28_14325).
  L-Aspartate => N-Carbamoyl-L-aspartate. Carbamoyl phosphate + L-Aspartate <=> Orthophosphate + N-Carbamoyl-L-aspartate (R01397, EC 2.1.3.2). Catalysed by aspartate carbamoyltransferase catalytic subunit: IBG28_02425.
  L-Aspartate => N-(L-Arginino)succinate. ATP + L-Citrulline + L-Aspartate <=> AMP + Diphosphate + N-(L-Arginino)succinate (R01954, EC 6.3.4.5). Catalysed by argininosuccinate synthase: IBG28_13905.
  N-(L-Arginino)succinate => Fumarate. N-(L-Arginino)succinate <=> Fumarate + L-Arginine (R01086, EC 4.3.2.1). Catalysed by argininosuccinate lyase: argH (IBG28_16930).

[Compounds on the reference map, across all species]
Ammonia; Pyruvate; L-Glutamate; 2-Oxoglutarate; Oxaloacetate; L-Alanine; Succinate; L-Aspartate; L-Glutamine; Fumarate; L-Asparagine; Citrate; Carbamoyl phosphate; Succinate semialdehyde; 4-Aminobutanoate; D-Glucosamine 6-phosphate; D-Aspartate; N-Carbamoyl-L-aspartate; 2-Oxoglutaramate; N-Acetyl-L-aspartate; 2-Oxosuccinamate; 5-Phosphoribosylamine; N-(L-Arginino)succinate; N6-(1,2-Dicarboxyethyl)-AMP; (S)-1-Pyrroline-5-carboxylate; N-Acetylaspartylglutamate; beta-Citryl-L-glutamate; N-Acetylaspartylglutamylglutamate

This pathway is Alanine, aspartate and glutamate metabolism - Marinomonas arctica.
KEGG pathway mard00250
Class: Metabolism > Amino acid metabolism

[Related pathways]
  Glycolysis / Gluconeogenesis; Citrate cycle (TCA cycle); Arginine biosynthesis; Purine metabolism; Pyrimidine metabolism; Glycine, serine and threonine metabolism; Monobactam biosynthesis; Lysine biosynthesis; Arginine and proline metabolism; Histidine metabolism; beta-Alanine metabolism; Cyanoamino acid metabolism; D-Amino acid metabolism; Glutathione metabolism; Amino sugar and nucleotide sugar metabolism; Pyruvate metabolism; Glyoxylate and dicarboxylate metabolism; Butanoate metabolism; C5-Branched dibasic acid metabolism; Nicotinate and nicotinamide metabolism; Pantothenate and CoA biosynthesis; Porphyrin metabolism; Nitrogen metabolism
